L-arginine degradation via ADI pathway in Streptomyces mobaraensis

Class: Amino-acid degradation. Proteins placed by automatic annotation (unreviewed entries).

Sub-pathway: carbamoyl phosphate from L-arginine
Step 1 of 2: arginine deiminase (EC 3.5.3.6). Genes: arcA (FRZ00_31445, A0A5N5VYN7), arcA (FRZ00_16295, A0A5N5W7A7)
  L-arginine + H2O = L-citrulline + NH4(+) [RHEA:19597]
